Organism: Pisum sativum
Source: MapMan bin assignment (PLAZA 5.0)

Genes assigned to this bin (1):
- Psat6g023080

MapMan bin: Multi-process regulation > G-protein-dependent signalling > G-protein coupled receptor (GPCR)
Identifier: 27.9.1
Parent bin: Multi-process regulation > G-protein-dependent signalling
